Molybdopterin biosynthesis in Methanonatronarchaeum thermophilum

Class: Cofactor biosynthesis. Proteins placed by automatic annotation (unreviewed entries).

Member: GTP 3',8-cyclase (EC 4.1.99.22). Genes: moaA (AMET1_1282, A0A1Y3GAC5)
  GTP + AH2 + S-adenosyl-L-methionine = (8S)-3',8-cyclo-7,8-dihydroguanosine 5'-triphosphate + 5'-deoxyadenosine + L-methionine + A + H(+) [RHEA:49576]
Member: cyclic pyranopterin monophosphate synthase (EC 4.6.1.17). Genes: moaC (AMET1_0463, A0A1Y3GBI1)
  (8S)-3',8-cyclo-7,8-dihydroguanosine 5'-triphosphate = cyclic pyranopterin phosphate + diphosphate [RHEA:49580]
Other members. Genes: AMET1_1240 (A0A1Y3GA73), AMET1_1239 (A0A1Y3GAP0), AMET1_0083 (A0A1Y3GGG6)
